Predicted complex ABLIM3-AMDHD2-GNPDA1-GNPDA2 and others
Organism: Homo sapiens
Complex Portal accession: CPX-14710

Components:
ABLIM3 (Actin-binding LIM protein 3, UniProt O94929)
GNPDA1 (Glucosamine-6-phosphate deaminase 1, UniProt P46926)
GNPDA2 (Glucosamine-6-phosphate deaminase 2, UniProt Q8TDQ7)
ZNF426 (Zinc finger protein 426, UniProt Q9BUY5)
AMDHD2 (N-acetylglucosamine-6-phosphate deacetylase, UniProt Q9Y303)

hu.MAP: huMAP3_11902.1
Evidence: machine learning method evidence used in automatic assertion (ECO:0008004)